Organism: Oryza sativa Japonica Group

Receptors in cell-cell communication lists:
- NIT4 (Bifunctional nitrilase/nitrile hydratase NIT4): listed by PlantPhoneDB; from orthologs
- Os02g0635000: listed by PlantPhoneDB; from orthologs
- Os07g0442900 (CASP-like protein 1D1): listed by PlantPhoneDB; from orthologs
- PIN2 (Auxin efflux carrier component 2): listed by PlantPhoneDB; from orthologs
- Q0DI56: listed by PlantPhoneDB; from orthologs
- Q53JL7: listed by PlantPhoneDB; from orthologs
- Q6AUA1: listed by PlantPhoneDB; from orthologs
- SYP121 (Syntaxin-121): listed by PlantPhoneDB; from orthologs

Ligand: Os06g0548100